# RNA biosynthesis > transcriptional regulation > transcription factor (SAP)

Organism: Lactuca sativa
Source: MapMan bin assignment (PLAZA 5.0)

Genes assigned to this bin (1):
- Lsat_1_v5_gn_7_97180

Identifier: 15.5.46
Parent bin: RNA biosynthesis > transcriptional regulation
